# Pentose and glucuronate interconversions - Candidatus Caldatribacterium saccharofermentans GBS
KEGG pathway csah00040
Organism: Candidatus Caldatribacterium saccharofermentans GBS (Prokaryotes > Bacteria > Atribacterota > Atribacterales)
Derived from the reference map by orthology, which does not show that the pathway is active here.
Only part of this genome's gene assignments is listed here.
Class: Metabolism > Carbohydrate metabolism

Reactions
- D-Xylulose <=> D-Xylulose 5-phosphate. ATP + D-Xylulose <=> ADP + D-Xylulose 5-phosphate (R01639, EC 2.7.1.17). Catalysed by xylulokinase: xylB (ACPT9Q_05530).
